Type IVB secretion/DNA transfer system in Chitinolyticbacter meiyuanensis SYBC-H1

Genome GCF_008033135.1 (Betaproteobacteria); 1 of 7 orthologous groups present.

- DotG, Type IVB secretion/DNA transfer system protein DotG/IcmE, contains pentapeptide repeats (COG1357): FLM21_RS11905 (WP_148715770.1, 353 aa), FLM21_RS11910 (WP_148715771.1, 843 aa), FLM21_RS15440 (WP_148716423.1, 355 aa), FLM21_RS15445 (WP_148716424.1, 886 aa)
Not found in this genome: DotC (COG6034), DotD (COG6035), DotE (COG6036), DotF (COG6037), DotH (COG6038), DotN (COG6039)
